# Redox homeostasis > tocopherol biosynthesis > MPBQ-methyltransferase (VTE3)

Organism: Utricularia gibba
Source: MapMan bin assignment (PLAZA 5.0)

Genes assigned to this bin (2):
- unitig_0.g1131
- unitig_61.g26262

Identifier: 10.6.4
Parent bin: Redox homeostasis > tocopherol biosynthesis
